IMP biosynthesis via de novo pathway in Flagellimonas allohymeniacidonis

Class: Purine metabolism. Proteins placed by automatic annotation (unreviewed entries).

Sub-pathway: IMP from 5-formamido-1-(5-phospho-D-ribosyl)imidazole-4-carboxamide
Step 1 of 1: IMP cyclohydrolase (EC 3.5.4.10); phosphoribosylaminoimidazolecarboxamide formyltransferase (EC 2.1.2.3). Genes: purH (EW142_15520, A0A4Q8QIM8)
  IMP + H2O = 5-formamido-1-(5-phospho-D-ribosyl)imidazole-4-carboxamide [RHEA:18445]
  (6R)-10-formyltetrahydrofolate + 5-amino-1-(5-phospho-beta-D-ribosyl)imidazole-4-carboxamide = 5-formamido-1-(5-phospho-D-ribosyl)imidazole-4-carboxamide + (6S)-5,6,7,8-tetrahydrofolate [RHEA:22192]

Sub-pathway: N(1)-(5-phospho-D-ribosyl)glycinamide from 5-phospho-alpha-D-ribose 1-diphosphate
Step 2 of 2: phosphoribosylamine--glycine ligase (EC 6.3.4.13). Genes: purD (EW142_12750, A0A4Q8QB75)
  5-phospho-beta-D-ribosylamine + glycine + ATP = N(1)-(5-phospho-beta-D-ribosyl)glycinamide + ADP + phosphate + H(+) [RHEA:17453]

Sub-pathway: N(2)-formyl-N(1)-(5-phospho-D-ribosyl)glycinamide from N(1)-(5-phospho-D-ribosyl)glycinamide (10-formyl THF route)
Step 1 of 1: phosphoribosylglycinamide formyltransferase 1 (EC 2.1.2.2). Genes: purN (EW142_13670, A0A4Q8QGI4)
  N(1)-(5-phospho-beta-D-ribosyl)glycinamide + (6R)-10-formyltetrahydrofolate = N(2)-formyl-N(1)-(5-phospho-beta-D-ribosyl)glycinamide + (6S)-5,6,7,8-tetrahydrofolate + H(+) [RHEA:15053]

Sub-pathway: 5-amino-1-(5-phospho-D-ribosyl)imidazole from N(2)-formyl-N(1)-(5-phospho-D-ribosyl)glycinamide
Step 1 of 2: phosphoribosylformylglycinamidine synthase (EC 6.3.5.3). Genes: purL (EW142_05175, A0A4V2HSV4)
  N(2)-formyl-N(1)-(5-phospho-beta-D-ribosyl)glycinamide + L-glutamine + ATP + H2O = 2-formamido-N(1)-(5-O-phospho-beta-D-ribosyl)acetamidine + L-glutamate + ADP + phosphate + H(+) [RHEA:17129]
Step 2 of 2: phosphoribosylformylglycinamidine cyclo-ligase (EC 6.3.3.1). Genes: EW142_06645 (A0A4Q8QG22)
  2-formamido-N(1)-(5-O-phospho-beta-D-ribosyl)acetamidine + ATP = 5-amino-1-(5-phospho-beta-D-ribosyl)imidazole + ADP + phosphate + H(+) [RHEA:23032]

Sub-pathway: 5-amino-1-(5-phospho-D-ribosyl)imidazole-4-carboxylate from 5-amino-1-(5-phospho-D-ribosyl)imidazole (N5-CAIR route)
Step 1 of 2: 5-(carboxyamino)imidazole ribonucleotide synthase (EC 6.3.4.18). Genes: purK (EW142_07915, A0A4V2HT00)
  5-amino-1-(5-phospho-beta-D-ribosyl)imidazole + hydrogencarbonate + ATP = 5-carboxyamino-1-(5-phospho-D-ribosyl)imidazole + ADP + phosphate + 2 H(+) [RHEA:19317]
Step 2 of 2: 5-(carboxyamino)imidazole ribonucleotide mutase (EC 5.4.99.18). Genes: purE (EW142_07920, A0A4Q8QGT3)
  5-carboxyamino-1-(5-phospho-D-ribosyl)imidazole + H(+) = 5-amino-1-(5-phospho-D-ribosyl)imidazole-4-carboxylate [RHEA:13193]

Sub-pathway: 5-amino-1-(5-phospho-D-ribosyl)imidazole-4-carboxamide from 5-amino-1-(5-phospho-D-ribosyl)imidazole-4-carboxylate
Step 1 of 2: phosphoribosylaminoimidazolesuccinocarboxamide synthase (EC 6.3.2.6). Genes: purC (EW142_02020, A0A4Q8QIR2)
  5-amino-1-(5-phospho-D-ribosyl)imidazole-4-carboxylate + L-aspartate + ATP = (2S)-2-[5-amino-1-(5-phospho-beta-D-ribosyl)imidazole-4-carboxamido]succinate + ADP + phosphate + 2 H(+) [RHEA:22628]
Step 2 of 2: adenylosuccinate lyase (EC 4.3.2.2). Genes: EW142_04885 (A0A4Q8QGT9)
  N(6)-(1,2-dicarboxyethyl)-AMP = fumarate + AMP [RHEA:16853]
  (2S)-2-[5-amino-1-(5-phospho-beta-D-ribosyl)imidazole-4-carboxamido]succinate = 5-amino-1-(5-phospho-beta-D-ribosyl)imidazole-4-carboxamide + fumarate [RHEA:23920]

Sub-pathway: formate from 10-formyl-5,6,7,8-tetrahydrofolate
Step 1 of 1: formyltetrahydrofolate deformylase (EC 3.5.1.10). Genes: purU (EW142_06580, A0A4Q8QFY8)
  (6R)-10-formyltetrahydrofolate + H2O = (6S)-5,6,7,8-tetrahydrofolate + formate + H(+) [RHEA:19833]
